One subsystem of fwgem Scytosiphon promiscuus MALE, a genome-scale metabolic model of Scytosiphon promiscuus: 4 reactions and 7 genes.

- H2O + L-arginine <-> urea + L-ornithine in the cytosol. L-Arginine amidinohydrolase, encoded by (S_promiscuus_M_contig48_14029_1) or (S_promiscuus_M_contig53_15395_1).
- L-ornithine + 2-oxoglutarate <-> L-glutamate + L-glutamate-5-semialdehyde in the cytosol. Ornithine--oxo-glutarate aminotransferase, encoded by S_promiscuus_M_contig19_4344_1.
- H+ + H2O + (S)-1-pyrroline-5-carboxylate <-> L-glutamate-5-semialdehyde in the cytosol. L-glutamate 5-semialdehyde dehydratase (spontaneous), no gene assigned.
- (S)-1-pyrroline-5-carboxylate + NAD(P)H + 2 H+ -> L-proline + NAD(P)+ in the cytosol. L-Proline:NAD+ 5-oxidoreductase, encoded by (S_promiscuus_M_contig9_18924_1) or (S_promiscuus_M_contig49_14190_1) or (S_promiscuus_M_contig26_7665_1) or (S_promiscuus_M_contig49_14190_1 and S_promiscuus_M_contig26_7665_1) or (S_promiscuus_M_contig28_8344_1).

Genes: S_promiscuus_M_contig48_14029_1, S_promiscuus_M_contig53_15395_1, S_promiscuus_M_contig19_4344_1, S_promiscuus_M_contig9_18924_1, S_promiscuus_M_contig49_14190_1, S_promiscuus_M_contig26_7665_1, S_promiscuus_M_contig28_8344_1

Subsystem: L-arginine degradation VI (arginase 2 pathway)